Transport, extracellular in Enterococcus faecalis ERR1204022 (part 1 of 2)
Subsystem of AGORA2 Enterococcus faecalis ERR1204022, a genome-scale metabolic model of Enterococcus faecalis ERR1204022, version 2.01. It holds 158 reactions and 166 genes.

1. 1,5-Diaminopentane (cadaverine) export (15DAPt)
   1,5-Diaminopentane [cytosol] → 1,5-Diaminopentane [extracellular space]

2. 2-Oxobutanoate transport via proton symport, reversible (2OBUTt2r)
   2-Oxobutanoate [extracellular space] + H+ [extracellular space] ⇌ 2-Oxobutanoate [cytosol] + H+ [cytosol]

3. 4-aminobenzoic acid transport via proton symport (4ABZt2)
   4-Aminobenzoate [extracellular space] + H+ [extracellular space] → 4-Aminobenzoate [cytosol] + H+ [cytosol]

4. Acetaldehyde Reversible Transport (ACALDt)
   Acetaldehyde [extracellular space] ⇌ Acetaldehyde [cytosol]

5. N-acetylglucosamine transport via proton symport irreversible (ACGAMt2)
   N-acetyl-D-glucosamine [extracellular space] + H+ [extracellular space] → N-acetyl-D-glucosamine [cytosol] + H+ [cytosol]

6. N-Acetyl-D-glucosamine transport via PEP:Pyr PTS (ACGApts), EC 2.7.1.69
   N-acetyl-D-glucosamine [extracellular space] + Phosphoenolpyruvate [cytosol] → N-acetyl-D-glucosamine 6-phosphate(2-) [cytosol] + Pyruvate [cytosol]
   Genes: (ERR1204022.contigs.RAST.CDS.2058 or ERR1204022.contigs.RAST.CDS.121 or ERR1204022.contigs.RAST.CDS.120) and unknown gene and (ERR1204022.contigs.RAST.CDS.121 or ERR1204022.contigs.RAST.CDS.120 or ERR1204022.contigs.RAST.CDS.2058) and ERR1204022.contigs.RAST.CDS.1219

7. Transport of Pyruvate Reversible via Proton Symport (PYRt2r)
   H+ [extracellular space] + Pyruvate [extracellular space] ⇌ H+ [cytosol] + Pyruvate [cytosol]

8. R acetoin diffusion (ACTNdiff)
   (R)-Acetoin [extracellular space] ⇌ (R)-Acetoin [cytosol]

9. acetate transporter (ACtr)
   Acetate [extracellular space] ⇌ Acetate [cytosol]

10. adenine transport in via proton symport (ADEt2)
   Adenine [extracellular space] + H+ [extracellular space] → Adenine [cytosol] + H+ [cytosol]

11. Adenosine Transport Cnt3 (ADNCNT3tc)
   Adenosine [extracellular space] + H+ [extracellular space] ⇌ Adenosine [cytosol] + H+ [cytosol]

12. Adenosylcobalamin transport via ABC system (ADOCBLabc)
   Adenosylcobalamin [extracellular space] + ATP [cytosol] + H2O [cytosol] → Adenosylcobalamin [cytosol] + ADP [cytosol] + H+ [cytosol] + phosphate [cytosol]
   Genes: ERR1204022.contigs.RAST.CDS.1928 and ERR1204022.contigs.RAST.CDS.1927 and ERR1204022.contigs.RAST.CDS.1929

13. L-alanyl-L-aspartate transport via ABC system (ALAASPabc)
   L-alanyl-L-aspartate [extracellular space] + ATP [cytosol] + H2O [cytosol] → ADP [cytosol] + L-alanyl-L-aspartate [cytosol] + H+ [cytosol] + phosphate [cytosol]
   Genes: (ERR1204022.contigs.RAST.CDS.871 or ERR1204022.contigs.RAST.CDS.1655) or (ERR1204022.contigs.RAST.CDS.1657 or ERR1204022.contigs.RAST.CDS.873) or (ERR1204022.contigs.RAST.CDS.1656 or ERR1204022.contigs.RAST.CDS.870) or (ERR1204022.contigs.RAST.CDS.920 or ERR1204022.contigs.RAST.CDS.874 or ERR1204022.contigs.RAST.CDS.1784 or ERR1204022.contigs.RAST.CDS.889 or ERR1204022.contigs.RAST.CDS.2165 or ERR1204022.contigs.RAST.CDS.2060 or ERR1204022.contigs.RAST.CDS.1660 or ERR1204022.contigs.RAST.CDS.1129 or ERR1204022.contigs.RAST.CDS.220 or ERR1204022.contigs.RAST.CDS.349 or ERR1204022.contigs.RAST.CDS.221 or ERR1204022.contigs.RAST.CDS.101)

14. L-alanyl-L-glutamine transport via ABC system (ALAGLNabc)
   L-alanyl-L-glutamine [extracellular space] + ATP [cytosol] + H2O [cytosol] → ADP [cytosol] + L-alanyl-L-glutamine [cytosol] + H+ [cytosol] + phosphate [cytosol]
   Genes: (ERR1204022.contigs.RAST.CDS.871 or ERR1204022.contigs.RAST.CDS.1655) or (ERR1204022.contigs.RAST.CDS.1657 or ERR1204022.contigs.RAST.CDS.873) or (ERR1204022.contigs.RAST.CDS.870 or ERR1204022.contigs.RAST.CDS.1656) or (ERR1204022.contigs.RAST.CDS.920 or ERR1204022.contigs.RAST.CDS.1784 or ERR1204022.contigs.RAST.CDS.874 or ERR1204022.contigs.RAST.CDS.2060 or ERR1204022.contigs.RAST.CDS.2165 or ERR1204022.contigs.RAST.CDS.889 or ERR1204022.contigs.RAST.CDS.101 or ERR1204022.contigs.RAST.CDS.221 or ERR1204022.contigs.RAST.CDS.349 or ERR1204022.contigs.RAST.CDS.1660 or ERR1204022.contigs.RAST.CDS.220 or ERR1204022.contigs.RAST.CDS.1129)

15. L-alanyl-L-glutamate transport via ABC system (ALAGLUabc)
   L-alanyl-L-glutamate [extracellular space] + ATP [cytosol] + H2O [cytosol] → ADP [cytosol] + L-alanyl-L-glutamate [cytosol] + H+ [cytosol] + phosphate [cytosol]
   Genes: (ERR1204022.contigs.RAST.CDS.1655 or ERR1204022.contigs.RAST.CDS.871) or (ERR1204022.contigs.RAST.CDS.873 or ERR1204022.contigs.RAST.CDS.1657) or (ERR1204022.contigs.RAST.CDS.870 or ERR1204022.contigs.RAST.CDS.1656) or (ERR1204022.contigs.RAST.CDS.101 or ERR1204022.contigs.RAST.CDS.349 or ERR1204022.contigs.RAST.CDS.221 or ERR1204022.contigs.RAST.CDS.1660 or ERR1204022.contigs.RAST.CDS.220 or ERR1204022.contigs.RAST.CDS.1129 or ERR1204022.contigs.RAST.CDS.2060 or ERR1204022.contigs.RAST.CDS.2165 or ERR1204022.contigs.RAST.CDS.889 or ERR1204022.contigs.RAST.CDS.1784 or ERR1204022.contigs.RAST.CDS.874 or ERR1204022.contigs.RAST.CDS.920)

16. L-alanylglycine transport via ABC system (ALAGLYabc)
   L-alanylglycine [extracellular space] + ATP [cytosol] + H2O [cytosol] → ADP [cytosol] + L-alanylglycine [cytosol] + H+ [cytosol] + phosphate [cytosol]
   Genes: (ERR1204022.contigs.RAST.CDS.871 or ERR1204022.contigs.RAST.CDS.1655) or (ERR1204022.contigs.RAST.CDS.1657 or ERR1204022.contigs.RAST.CDS.873) or (ERR1204022.contigs.RAST.CDS.1656 or ERR1204022.contigs.RAST.CDS.870) or (ERR1204022.contigs.RAST.CDS.101 or ERR1204022.contigs.RAST.CDS.349 or ERR1204022.contigs.RAST.CDS.221 or ERR1204022.contigs.RAST.CDS.1129 or ERR1204022.contigs.RAST.CDS.1660 or ERR1204022.contigs.RAST.CDS.220 or ERR1204022.contigs.RAST.CDS.2060 or ERR1204022.contigs.RAST.CDS.2165 or ERR1204022.contigs.RAST.CDS.889 or ERR1204022.contigs.RAST.CDS.1784 or ERR1204022.contigs.RAST.CDS.874 or ERR1204022.contigs.RAST.CDS.920)

17. L-alanyl-L-histidine transport via ABC system (ALAHISabc)
   L-alanyl-L-histidine [extracellular space] + ATP [cytosol] + H2O [cytosol] → ADP [cytosol] + L-alanyl-L-histidine [cytosol] + H+ [cytosol] + phosphate [cytosol]
   Genes: (ERR1204022.contigs.RAST.CDS.871 or ERR1204022.contigs.RAST.CDS.1655) or (ERR1204022.contigs.RAST.CDS.873 or ERR1204022.contigs.RAST.CDS.1657) or (ERR1204022.contigs.RAST.CDS.1656 or ERR1204022.contigs.RAST.CDS.870) or (ERR1204022.contigs.RAST.CDS.1784 or ERR1204022.contigs.RAST.CDS.874 or ERR1204022.contigs.RAST.CDS.920 or ERR1204022.contigs.RAST.CDS.101 or ERR1204022.contigs.RAST.CDS.1129 or ERR1204022.contigs.RAST.CDS.1660 or ERR1204022.contigs.RAST.CDS.220 or ERR1204022.contigs.RAST.CDS.221 or ERR1204022.contigs.RAST.CDS.349 or ERR1204022.contigs.RAST.CDS.2060 or ERR1204022.contigs.RAST.CDS.889 or ERR1204022.contigs.RAST.CDS.2165)

18. L-alanyl-L-leucine transport via ABC system (ALALEUabc)
   L-alanyl-L-leucine [extracellular space] + ATP [cytosol] + H2O [cytosol] → ADP [cytosol] + L-alanyl-L-leucine [cytosol] + H+ [cytosol] + phosphate [cytosol]
   Genes: (ERR1204022.contigs.RAST.CDS.871 or ERR1204022.contigs.RAST.CDS.1655) or (ERR1204022.contigs.RAST.CDS.1657 or ERR1204022.contigs.RAST.CDS.873) or (ERR1204022.contigs.RAST.CDS.1656 or ERR1204022.contigs.RAST.CDS.870) or (ERR1204022.contigs.RAST.CDS.2165 or ERR1204022.contigs.RAST.CDS.889 or ERR1204022.contigs.RAST.CDS.2060 or ERR1204022.contigs.RAST.CDS.221 or ERR1204022.contigs.RAST.CDS.349 or ERR1204022.contigs.RAST.CDS.1660 or ERR1204022.contigs.RAST.CDS.1129 or ERR1204022.contigs.RAST.CDS.220 or ERR1204022.contigs.RAST.CDS.101 or ERR1204022.contigs.RAST.CDS.920 or ERR1204022.contigs.RAST.CDS.874 or ERR1204022.contigs.RAST.CDS.1784)

19. L-alanyl-L-threonine transport via ABC system (ALATHRabc)
   L-alanyl-L-threonine [extracellular space] + ATP [cytosol] + H2O [cytosol] → ADP [cytosol] + L-alanyl-L-threonine [cytosol] + H+ [cytosol] + phosphate [cytosol]
   Genes: (ERR1204022.contigs.RAST.CDS.1655 or ERR1204022.contigs.RAST.CDS.871) or (ERR1204022.contigs.RAST.CDS.1657 or ERR1204022.contigs.RAST.CDS.873) or (ERR1204022.contigs.RAST.CDS.1656 or ERR1204022.contigs.RAST.CDS.870) or (ERR1204022.contigs.RAST.CDS.874 or ERR1204022.contigs.RAST.CDS.1784 or ERR1204022.contigs.RAST.CDS.920 or ERR1204022.contigs.RAST.CDS.349 or ERR1204022.contigs.RAST.CDS.221 or ERR1204022.contigs.RAST.CDS.1660 or ERR1204022.contigs.RAST.CDS.1129 or ERR1204022.contigs.RAST.CDS.220 or ERR1204022.contigs.RAST.CDS.101 or ERR1204022.contigs.RAST.CDS.2165 or ERR1204022.contigs.RAST.CDS.889 or ERR1204022.contigs.RAST.CDS.2060)

20. L-Alanine Reversible Transport via Proton Symport (ALAt2r)
   L-alanine [extracellular space] + H+ [extracellular space] ⇌ L-alanine [cytosol] + H+ [cytosol]

21. Allatoin transport in via proton symport (ALLTNt2r)
   Allantoin [extracellular space] + H+ [extracellular space] ⇌ Allantoin [cytosol] + H+ [cytosol]
   Genes: ERR1204022.contigs.RAST.CDS.56 or ERR1204022.contigs.RAST.CDS.950

22. arbutin transport via PEP:Pyr PTS (ARBTpts)
   Arbutin [extracellular space] + Phosphoenolpyruvate [cytosol] → Arbutin 6-phosphate [cytosol] + Pyruvate [cytosol]
   Genes: ERR1204022.contigs.RAST.CDS.1219 and (ERR1204022.contigs.RAST.CDS.2336 or ERR1204022.contigs.RAST.CDS.1968 or ERR1204022.contigs.RAST.CDS.534 or ERR1204022.contigs.RAST.CDS.1964) and (ERR1204022.contigs.RAST.CDS.2336 or ERR1204022.contigs.RAST.CDS.1968 or ERR1204022.contigs.RAST.CDS.534 or ERR1204022.contigs.RAST.CDS.1964) and (ERR1204022.contigs.RAST.CDS.1964 or ERR1204022.contigs.RAST.CDS.534 or ERR1204022.contigs.RAST.CDS.1968 or ERR1204022.contigs.RAST.CDS.2336) and unknown gene

23. L-arabinose transport via ABC system (ARBabc), EC 3.6.3.17
   L-arabinose [extracellular space] + ATP [cytosol] + H2O [cytosol] → ADP [cytosol] + L-arabinose [cytosol] + H+ [cytosol] + phosphate [cytosol]
   Genes: (ERR1204022.contigs.RAST.CDS.2531 and ERR1204022.contigs.RAST.CDS.2530 and ERR1204022.contigs.RAST.CDS.2532) or ERR1204022.contigs.RAST.CDS.1629

24. L arginine transport in via proton symport (ARGt2)
   L-arginine [extracellular space] + H+ [extracellular space] → L-arginine [cytosol] + H+ [cytosol]

25. Y+Lat2 Utilized Transport (r1667)
   L-arginine [extracellular space] + Ornithine [cytosol] ⇌ L-arginine [cytosol] + Ornithine [extracellular space]
   Genes: ERR1204022.contigs.RAST.CDS.1624 or ERR1204022.contigs.RAST.CDS.715 or ERR1204022.contigs.RAST.CDS.1779

26. arsenobetaine transport in via ABC system (ARSENBabc)
   Arsenobetaine [extracellular space] + ATP [cytosol] + H2O [cytosol] → ADP [cytosol] + Arsenobetaine [cytosol] + H+ [cytosol] + phosphate [cytosol]
   Genes: ERR1204022.contigs.RAST.CDS.2299 and ERR1204022.contigs.RAST.CDS.2300 and ERR1204022.contigs.RAST.CDS.2299

27. L-asparagine reversible transport via proton symport (ASNt2r)
   L-asparagine [extracellular space] + H+ [extracellular space] ⇌ L-asparagine [cytosol] + H+ [cytosol]

28. L-aspartate reversible transport via proton symport (ASPt2r)
   L-aspartate [extracellular space] + H+ [extracellular space] ⇌ L-aspartate [cytosol] + H+ [cytosol]

29. Biotin transport via ABC system (BTNabc)
   ATP [cytosol] + Biotin [extracellular space] + H2O [cytosol] → ADP [cytosol] + Biotin [cytosol] + H+ [cytosol] + phosphate [cytosol]
   Genes: ERR1204022.contigs.RAST.CDS.898

30. Calcium transport via proton antiport, irreversible (CAt4i)
   calcium(2+) [extracellular space] + H+ [cytosol] → calcium(2+) [cytosol] + H+ [extracellular space]

31. Cob(1)alamin transport via ABC system (CBL1abc), EC 3.6.3.33
   ATP [cytosol] + Cob(I)alamin [extracellular space] + H2O [cytosol] → ADP [cytosol] + Cob(I)alamin [cytosol] + H+ [cytosol] + phosphate [cytosol]
   Genes: unknown gene and ERR1204022.contigs.RAST.CDS.1928 and ERR1204022.contigs.RAST.CDS.1927 and ERR1204022.contigs.RAST.CDS.1929

32. Cob(II)alamin transport via ABC system (CBL2abc)
   ATP [cytosol] + Cob(II)alamin [extracellular space] + H2O [cytosol] → ADP [cytosol] + Cob(II)alamin [cytosol] + H+ [cytosol] + phosphate [cytosol]
   Genes: ERR1204022.contigs.RAST.CDS.1928 and ERR1204022.contigs.RAST.CDS.1929 and ERR1204022.contigs.RAST.CDS.1927

33. cadmium transport out via ABC system (CD2abc1), EC 3.6.3.3, 3.6.3.46
   ATP [cytosol] + Cadmium [cytosol] + H2O [cytosol] → ADP [cytosol] + Cadmium [extracellular space] + H+ [cytosol] + phosphate [cytosol]
   Genes: ERR1204022.contigs.RAST.CDS.2101 or ERR1204022.contigs.RAST.CDS.2314 or ERR1204022.contigs.RAST.CDS.1710 or ERR1204022.contigs.RAST.CDS.1173

34. cellobiose transport via PEPPyr PTS (CELBpts)
   cellobiose [extracellular space] + Phosphoenolpyruvate [cytosol] → 6-Phospho-beta-D-glucosyl-(1,4)-D-glucose [cytosol] + Pyruvate [cytosol]
   Genes: ((ERR1204022.contigs.RAST.CDS.87 or ERR1204022.contigs.RAST.CDS.275 or ERR1204022.contigs.RAST.CDS.2039 or ERR1204022.contigs.RAST.CDS.556 or ERR1204022.contigs.RAST.CDS.1408 or ERR1204022.contigs.RAST.CDS.2 or ERR1204022.contigs.RAST.CDS.1008) and ERR1204022.contigs.RAST.CDS.274) or (ERR1204022.contigs.RAST.CDS.1407 or ERR1204022.contigs.RAST.CDS.1805 or ERR1204022.contigs.RAST.CDS.222 or ERR1204022.contigs.RAST.CDS.1 or ERR1204022.contigs.RAST.CDS.273 or ERR1204022.contigs.RAST.CDS.6)

35. L-cysteinylglycine transport via ABC system (CGLYabc)
   ATP [cytosol] + L-cysteinylglycine [extracellular space] + H2O [cytosol] → ADP [cytosol] + L-cysteinylglycine [cytosol] + H+ [cytosol] + phosphate [cytosol]
   Genes: (ERR1204022.contigs.RAST.CDS.1655 or ERR1204022.contigs.RAST.CDS.871) or (ERR1204022.contigs.RAST.CDS.873 or ERR1204022.contigs.RAST.CDS.1657) or (ERR1204022.contigs.RAST.CDS.1656 or ERR1204022.contigs.RAST.CDS.870) or (ERR1204022.contigs.RAST.CDS.2060 or ERR1204022.contigs.RAST.CDS.2165 or ERR1204022.contigs.RAST.CDS.889 or ERR1204022.contigs.RAST.CDS.101 or ERR1204022.contigs.RAST.CDS.221 or ERR1204022.contigs.RAST.CDS.349 or ERR1204022.contigs.RAST.CDS.1129 or ERR1204022.contigs.RAST.CDS.1660 or ERR1204022.contigs.RAST.CDS.220 or ERR1204022.contigs.RAST.CDS.920 or ERR1204022.contigs.RAST.CDS.1784 or ERR1204022.contigs.RAST.CDS.874)

36. choline transport via ABC system (CHLabc)
   ATP [cytosol] + Choline [extracellular space] + H2O [cytosol] → ADP [cytosol] + Choline [cytosol] + H+ [cytosol] + phosphate [cytosol]
   Genes: ERR1204022.contigs.RAST.CDS.1719 and ERR1204022.contigs.RAST.CDS.1721 and ERR1204022.contigs.RAST.CDS.1718 and ERR1204022.contigs.RAST.CDS.1720

37. Choline ABC transport (CHOLabc)
   ATP [cytosol] + Choline sulfate [extracellular space] + H2O [cytosol] → ADP [cytosol] + Choline sulfate [cytosol] + H+ [cytosol] + phosphate [cytosol]
   Genes: ERR1204022.contigs.RAST.CDS.1719 and ERR1204022.contigs.RAST.CDS.1721 and ERR1204022.contigs.RAST.CDS.1718 and ERR1204022.contigs.RAST.CDS.1720

38. citrate transport in via proton symport (CITt2)
   Citrate [extracellular space] + H+ [extracellular space] → Citrate [cytosol] + H+ [cytosol]

39. CO2 Transporter via Diffusion (CO2t)
   CO2 [extracellular space] ⇌ CO2 [cytosol]

40. cobalt transport in/out via permease (no H+) (COBALTt5)
   Co2+ [cytosol] ⇌ Co2+ [extracellular space]
   Genes: ERR1204022.contigs.RAST.CDS.247

41. L-carnitine transport via ABC system (CRNabc)
   ATP [cytosol] + L-Carnitine [extracellular space] + H2O [cytosol] → ADP [cytosol] + L-Carnitine [cytosol] + H+ [cytosol] + phosphate [cytosol]
   Genes: ERR1204022.contigs.RAST.CDS.1720 and ERR1204022.contigs.RAST.CDS.1718 and ERR1204022.contigs.RAST.CDS.1719 and ERR1204022.contigs.RAST.CDS.1721

42. cytosine transport in via proton symport (CSNt2)
   cytosine [extracellular space] + H+ [extracellular space] → cytosine [cytosol] + H+ [cytosol]
   Genes: ERR1204022.contigs.RAST.CDS.56

43. Crotono-betaine ABC transport (CTBTabc)
   ATP [cytosol] + crotonobetaine [extracellular space] + H2O [cytosol] → ADP [cytosol] + crotonobetaine [cytosol] + H+ [cytosol] + phosphate [cytosol]
   Genes: ERR1204022.contigs.RAST.CDS.2299 and ERR1204022.contigs.RAST.CDS.2299 and ERR1204022.contigs.RAST.CDS.2300

44. L-cysteine reversible transport via proton symport (CYSt2r)
   L-cysteine [extracellular space] + H+ [extracellular space] ⇌ L-cysteine [cytosol] + H+ [cytosol]

45. M-diaminopimelic acid ABC transport (DAPabc)
   meso-2,6-Diaminoheptanedioate [extracellular space] + ATP [cytosol] + H2O [cytosol] → meso-2,6-Diaminoheptanedioate [cytosol] + ADP [cytosol] + H+ [cytosol] + phosphate [cytosol]

46. Deoxyribose transport via ABC system (DRIBabc)
   ATP [cytosol] + 2-deoxy-D-ribose [extracellular space] + H2O [cytosol] → ADP [cytosol] + 2-deoxy-D-ribose [cytosol] + H+ [cytosol] + phosphate [cytosol]
   Genes: unknown genes and ERR1204022.contigs.RAST.CDS.517

47. Ethanolamine transport in via proton symport (ETHAt2)
   Ethanolamine [extracellular space] + H+ [extracellular space] → Ethanolamine [cytosol] + H+ [cytosol]
   Genes: ERR1204022.contigs.RAST.CDS.1947

48. ethanol reversible transport via proton symport (ETOHt2r)
   Ethanol [extracellular space] + H+ [extracellular space] ⇌ Ethanol [cytosol] + H+ [cytosol]

49. iron (II) transport via ABC system (FE2abc)
   ATP [cytosol] + Fe2+ [extracellular space] + H2O [cytosol] → ADP [cytosol] + Fe2+ [cytosol] + H+ [cytosol] + phosphate [cytosol]
   Genes: ERR1204022.contigs.RAST.CDS.682

50. iron (III) transport via ABC system (FE3abc), EC 3.6.3.30
   ATP [cytosol] + Fe3+ [extracellular space] + H2O [cytosol] → ADP [cytosol] + Fe3+ [cytosol] + H+ [cytosol] + phosphate [cytosol]

51. Ferrichrome transport via ABC module (FECRMabc)
   ATP [cytosol] + Ferrichrome [extracellular space] + H2O [cytosol] → ADP [cytosol] + Ferrichrome [cytosol] + H+ [cytosol] + phosphate [cytosol]
   Genes: (ERR1204022.contigs.RAST.CDS.887 and ERR1204022.contigs.RAST.CDS.888 and (ERR1204022.contigs.RAST.CDS.885 or ERR1204022.contigs.RAST.CDS.886)) or (unknown gene and ERR1204022.contigs.RAST.CDS.765 and unknown genes

52. Folate secretion (FOLte)
   Folate [cytosol] → Folate [extracellular space]

53. formate transport in via proton symport (FORt2r)
   Formate [extracellular space] + H+ [extracellular space] ⇌ Formate [cytosol] + H+ [cytosol]
   Genes: ERR1204022.contigs.RAST.CDS.900 or ERR1204022.contigs.RAST.CDS.164

54. D-fructose transport via PEP:Pyr PTS (FRUpts)
   D-Fructose [extracellular space] + Phosphoenolpyruvate [cytosol] → D-Fructose 1-phosphate [cytosol] + Pyruvate [cytosol]
   Genes: unknown gene and (ERR1204022.contigs.RAST.CDS.1213 or ERR1204022.contigs.RAST.CDS.2054 or ERR1204022.contigs.RAST.CDS.2052) and (ERR1204022.contigs.RAST.CDS.1213 or ERR1204022.contigs.RAST.CDS.2052 or ERR1204022.contigs.RAST.CDS.2053 or ERR1204022.contigs.RAST.CDS.2054) and (ERR1204022.contigs.RAST.CDS.1213 or ERR1204022.contigs.RAST.CDS.2052 or ERR1204022.contigs.RAST.CDS.2054) and ERR1204022.contigs.RAST.CDS.1219

55. Transport of D-Fructose via Uniport (FRUt1r)
   D-Fructose [extracellular space] ⇌ D-Fructose [cytosol]

56. Galactitol transport via PEP:Pyr PTS (GALTpts)
   galactitol [extracellular space] + Phosphoenolpyruvate [cytosol] → Galactitol 1-phosphate [cytosol] + Pyruvate [cytosol]
   Genes: ERR1204022.contigs.RAST.CDS.202 and unknown gene and ERR1204022.contigs.RAST.CDS.1219 and ERR1204022.contigs.RAST.CDS.201 and ERR1204022.contigs.RAST.CDS.200

57. D-galactose transport via ABC system (GALabc), EC 3.6.3.17
   ATP [cytosol] + D-Galactose [extracellular space] + H2O [cytosol] → ADP [cytosol] + D-Galactose [cytosol] + H+ [cytosol] + phosphate [cytosol]

58. D-glucosamine transport via PEP:Pyr PTS (GAMpts)
   D-Glucosamine [extracellular space] + Phosphoenolpyruvate [cytosol] → D-Glucosamine 6-phosphate [cytosol] + Pyruvate [cytosol]
   Genes: ERR1204022.contigs.RAST.CDS.1219 and unknown gene

59. gbbtn[c] ABC transport (GBBTNabc)
   ATP [cytosol] + gamma-butyrobetaine [extracellular space] + H2O [cytosol] → ADP [cytosol] + gamma-butyrobetaine [cytosol] + H+ [cytosol] + phosphate [cytosol]
   Genes: ERR1204022.contigs.RAST.CDS.2299 and ERR1204022.contigs.RAST.CDS.2300 and ERR1204022.contigs.RAST.CDS.2299

60. D-gluconate transport via proton symport, reversible (GLCNt2r)
   D-gluconate [extracellular space] + H+ [extracellular space] ⇌ D-gluconate [cytosol] + H+ [cytosol]

61. D-glucose transport via ABC system (GLCabc), EC 3.6.3.17
   ATP [cytosol] + D-glucose [extracellular space] + H2O [cytosol] → ADP [cytosol] + D-glucose [cytosol] + H+ [cytosol] + phosphate [cytosol]
   Genes: (ERR1204022.contigs.RAST.CDS.2531 and ERR1204022.contigs.RAST.CDS.2530 and ERR1204022.contigs.RAST.CDS.2532) or ERR1204022.contigs.RAST.CDS.1629

62. D-glucose transport via PEP:Pyr PTS (GLCpts)
   D-glucose [extracellular space] + Phosphoenolpyruvate [cytosol] → D-Glucose 6-phosphate [cytosol] + Pyruvate [cytosol]
   Genes: (ERR1204022.contigs.RAST.CDS.2444 and unknown genes and ERR1204022.contigs.RAST.CDS.2444 and ERR1204022.contigs.RAST.CDS.1219) or ((ERR1204022.contigs.RAST.CDS.1610 or ERR1204022.contigs.RAST.CDS.317) and (ERR1204022.contigs.RAST.CDS.317 or ERR1204022.contigs.RAST.CDS.1610))

63. L-glutamine reversible transport via proton symport (GLNt2r)
   L-glutamine [extracellular space] + H+ [extracellular space] ⇌ L-glutamine [cytosol] + H+ [cytosol]

64. L-glutamate transport via proton symport, reversible (GLUt2r)
   L-glutamate [extracellular space] + H+ [extracellular space] ⇌ L-glutamate [cytosol] + H+ [cytosol]
   Genes: ERR1204022.contigs.RAST.CDS.596

65. Glycyl-L-asparagine transport via ABC system (GLYASNabc)
   ATP [cytosol] + Glycyl-L-asparagine [extracellular space] + H2O [cytosol] → ADP [cytosol] + Glycyl-L-asparagine [cytosol] + H+ [cytosol] + phosphate [cytosol]
   Genes: (ERR1204022.contigs.RAST.CDS.1655 or ERR1204022.contigs.RAST.CDS.871) or (ERR1204022.contigs.RAST.CDS.1657 or ERR1204022.contigs.RAST.CDS.873) or (ERR1204022.contigs.RAST.CDS.870 or ERR1204022.contigs.RAST.CDS.1656) or (ERR1204022.contigs.RAST.CDS.2165 or ERR1204022.contigs.RAST.CDS.889 or ERR1204022.contigs.RAST.CDS.2060 or ERR1204022.contigs.RAST.CDS.349 or ERR1204022.contigs.RAST.CDS.221 or ERR1204022.contigs.RAST.CDS.1660 or ERR1204022.contigs.RAST.CDS.220 or ERR1204022.contigs.RAST.CDS.1129 or ERR1204022.contigs.RAST.CDS.101 or ERR1204022.contigs.RAST.CDS.920 or ERR1204022.contigs.RAST.CDS.874 or ERR1204022.contigs.RAST.CDS.1784)

66. Glycyl-L-aspartate transport via ABC system (GLYASPabc)
   ATP [cytosol] + Glycyl-L-aspartate [extracellular space] + H2O [cytosol] → ADP [cytosol] + Glycyl-L-aspartate [cytosol] + H+ [cytosol] + phosphate [cytosol]
   Genes: (ERR1204022.contigs.RAST.CDS.1655 or ERR1204022.contigs.RAST.CDS.871) or (ERR1204022.contigs.RAST.CDS.1657 or ERR1204022.contigs.RAST.CDS.873) or (ERR1204022.contigs.RAST.CDS.870 or ERR1204022.contigs.RAST.CDS.1656) or (ERR1204022.contigs.RAST.CDS.101 or ERR1204022.contigs.RAST.CDS.1129 or ERR1204022.contigs.RAST.CDS.1660 or ERR1204022.contigs.RAST.CDS.220 or ERR1204022.contigs.RAST.CDS.221 or ERR1204022.contigs.RAST.CDS.349 or ERR1204022.contigs.RAST.CDS.2060 or ERR1204022.contigs.RAST.CDS.889 or ERR1204022.contigs.RAST.CDS.2165 or ERR1204022.contigs.RAST.CDS.1784 or ERR1204022.contigs.RAST.CDS.874 or ERR1204022.contigs.RAST.CDS.920)

67. Glycine betaine transport via ABC system (GLYBabc)
   ATP [cytosol] + glycine betaine [extracellular space] + H2O [cytosol] → ADP [cytosol] + glycine betaine [cytosol] + H+ [cytosol] + phosphate [cytosol]
   Genes: (ERR1204022.contigs.RAST.CDS.2300 and ERR1204022.contigs.RAST.CDS.2299 and ERR1204022.contigs.RAST.CDS.2299) or ERR1204022.contigs.RAST.CDS.1255 or ERR1204022.contigs.RAST.CDS.1254 or ERR1204022.contigs.RAST.CDS.2300

68. Gly-Cys ABC transporter (GLYCYSabc)
   ATP [cytosol] + Gly-Cys [extracellular space] + H2O [cytosol] → ADP [cytosol] + Gly-Cys [cytosol] + H+ [cytosol] + phosphate [cytosol]
   Genes: (ERR1204022.contigs.RAST.CDS.871 or ERR1204022.contigs.RAST.CDS.1655) or (ERR1204022.contigs.RAST.CDS.873 or ERR1204022.contigs.RAST.CDS.1657) or (ERR1204022.contigs.RAST.CDS.1656 or ERR1204022.contigs.RAST.CDS.870) or (ERR1204022.contigs.RAST.CDS.2060 or ERR1204022.contigs.RAST.CDS.2165 or ERR1204022.contigs.RAST.CDS.889 or ERR1204022.contigs.RAST.CDS.101 or ERR1204022.contigs.RAST.CDS.349 or ERR1204022.contigs.RAST.CDS.221 or ERR1204022.contigs.RAST.CDS.1129 or ERR1204022.contigs.RAST.CDS.1660 or ERR1204022.contigs.RAST.CDS.220 or ERR1204022.contigs.RAST.CDS.920 or ERR1204022.contigs.RAST.CDS.1784 or ERR1204022.contigs.RAST.CDS.874)

69. Glycerol Transport via Channel (GLYCt)
   Glycerol [cytosol] ⇌ Glycerol [extracellular space]
   Genes: ERR1204022.contigs.RAST.CDS.2807

70. Glycyl-L-glutamine transport via ABC system (GLYGLNabc)
   ATP [cytosol] + Glycyl-L-glutamine [extracellular space] + H2O [cytosol] → ADP [cytosol] + Glycyl-L-glutamine [cytosol] + H+ [cytosol] + phosphate [cytosol]
   Genes: (ERR1204022.contigs.RAST.CDS.1655 or ERR1204022.contigs.RAST.CDS.871) or (ERR1204022.contigs.RAST.CDS.873 or ERR1204022.contigs.RAST.CDS.1657) or (ERR1204022.contigs.RAST.CDS.1656 or ERR1204022.contigs.RAST.CDS.870) or (ERR1204022.contigs.RAST.CDS.1784 or ERR1204022.contigs.RAST.CDS.874 or ERR1204022.contigs.RAST.CDS.920 or ERR1204022.contigs.RAST.CDS.101 or ERR1204022.contigs.RAST.CDS.349 or ERR1204022.contigs.RAST.CDS.221 or ERR1204022.contigs.RAST.CDS.1129 or ERR1204022.contigs.RAST.CDS.1660 or ERR1204022.contigs.RAST.CDS.220 or ERR1204022.contigs.RAST.CDS.2060 or ERR1204022.contigs.RAST.CDS.2165 or ERR1204022.contigs.RAST.CDS.889)

71. Glycyl-L-glutamate transport via ABC system (GLYGLUabc)
   ATP [cytosol] + Glycyl-L-glutamate [extracellular space] + H2O [cytosol] → ADP [cytosol] + Glycyl-L-glutamate [cytosol] + H+ [cytosol] + phosphate [cytosol]
   Genes: (ERR1204022.contigs.RAST.CDS.1655 or ERR1204022.contigs.RAST.CDS.871) or (ERR1204022.contigs.RAST.CDS.873 or ERR1204022.contigs.RAST.CDS.1657) or (ERR1204022.contigs.RAST.CDS.1656 or ERR1204022.contigs.RAST.CDS.870) or (ERR1204022.contigs.RAST.CDS.2060 or ERR1204022.contigs.RAST.CDS.889 or ERR1204022.contigs.RAST.CDS.2165 or ERR1204022.contigs.RAST.CDS.101 or ERR1204022.contigs.RAST.CDS.1660 or ERR1204022.contigs.RAST.CDS.220 or ERR1204022.contigs.RAST.CDS.1129 or ERR1204022.contigs.RAST.CDS.221 or ERR1204022.contigs.RAST.CDS.349 or ERR1204022.contigs.RAST.CDS.920 or ERR1204022.contigs.RAST.CDS.1784 or ERR1204022.contigs.RAST.CDS.874)